Pathway: Phosphonate and phosphinate metabolism - Treponema ruminis
KEGG pathway tri00440
Organism: Treponema ruminis (Prokaryotes > Bacteria > Spirochaetota > Treponema)
Projected from a reference pathway through KEGG orthologs, so not all of it need apply to this organism.
Class: Metabolism > Metabolism of other amino acids

[Reactions]
Phosphoenolpyruvate <=> 3-Phosphonopyruvate (R00661, EC 5.4.2.9). Catalysed by phosphoenolpyruvate phosphomutase / 2-hydroxyethylphosphonate cytidylyltransferase: aepX (DYE50_04590).
3-Phosphonopyruvate => Phosphonoacetaldehyde. 3-Phosphonopyruvate <=> Phosphonoacetaldehyde + CO2 (R04053, EC 4.1.1.82). Catalysed by phosphonopyruvate decarboxylase: aepY (DYE50_04585).
alpha-D-Ribose 1,2-cyclic phosphate 5-phosphate => D-Ribose 1,5-bisphosphate. alpha-D-Ribose 1,2-cyclic phosphate 5-phosphate + H2O <=> D-Ribose 1,5-bisphosphate (R10205, EC 3.1.4.55). Catalysed by phosphoribosyl 1,2-cyclic phosphate phosphodiesterase: DYE50_09300.
2-Aminoethylphosphonate => Phosphonoacetaldehyde. 2-Aminoethylphosphonate + Pyruvate <=> Phosphonoacetaldehyde + L-Alanine (R04152, EC 2.6.1.37). Catalysed by 2-aminoethylphosphonate-pyruvate transaminase: DYE50_04580.
